D-alanine biosynthesis in Actinobacillus indolicus

Class: Amino-acid biosynthesis. Proteins placed by automatic annotation (unreviewed entries).

Sub-pathway: D-alanine from L-alanine
Step 1 of 1: alanine racemase (EC 5.1.1.1). Genes: alr (EXH44_08570, A0A4P7CGZ9)
  L-alanine = D-alanine [RHEA:20249]
